Cysteine biosynthesis in Kerstersia gyiorum SWMUKG01

Genome GCF_004551665.1 (Betaproteobacteria); 6 of 8 orthologous groups present.

- CysN, Sulfate adenylyltransferase large subunit (COG2895; EC 2.7.7.4): EHF36_RS02230 (WP_134838018.1, 450 aa)
- CysH, Phosphoadenylyl sulfate (PAPS) reductase (COG0175; EC 1.8.4.8): EHF36_RS02220 (WP_068371091.1, 250 aa), EHF36_RS02225 (WP_083969597.1, 331 aa)
- CysJ, Sulfite reductase alpha subunit (flavoprotein) (COG0369; EC 1.8.1.2): EHF36_RS16180 (WP_068367611.1, 514 aa)
- CysI, Sulfite reductase beta subunit (hemoprotein) (COG0155; EC 1.8.1.2): EHF36_RS09485 (WP_068370065.1, 571 aa)
- CysE, Serine acetyltransferase (COG1045; EC 2.3.1.30): EHF36_RS08500 (WP_068372345.1, 324 aa)
- CysK, Cysteine synthase (COG0031; EC 2.5.1.47): EHF36_RS13090 (WP_068366467.1, 301 aa)
Not found in this genome: MET3 (COG2046), CysC (COG0529)
